TCA cycle variation V (plant)

Organism: Zea mays Il14H
Source: MaizeGDB_E2P2_Il14H E2P2 pathway table (computationally predicted pathway/genome database)

Identifier: PWYQT-4481
Synonyms: TCA; TCA cycle -- aerobic respiration; tricarboxylic acid cycle; citric acid cycle
Pathway class: TCA cycle
Linked pathways: pyruvate -> glycolysis IV (plant cytosol)
Evidence in the reference record: experimental
References: PMID 18223148, 20133948, 20528775, 16659908, 4337262, 7294802, 4318476

Summary (from the reference record of this pathway):
General Background The TCA pathway is a catabolic pathway of aerobic respiration. It generates energy and reducing power. Respiration is an ATP-generating process in which compounds act as electron donors through a chain of electron transfer to electron acceptors. Aerobic respiration uses oxygen as the final acceptor. Anaerobic respiration uses several organic compounds as acceptors such as fumarate, nitrate and hydrogen. During the chain of electron transfer, protons (H+) are transported outside the cytoplasmic membrane, generating a proton motive force (PMF). Upon passage of protons back into the cytoplasm, the PMF energy is captured as ATP, catalyzed by a multisubunit ATPase [PMID 15134745]. About This Pathway One of the main differences between the eukaryotic TCA cycles (including the one described in this pathway) and the prokaryotic TCA cycle is that the later contains an alternative route between malate and oxaloacetate, catalyzed by the enzyme malate:quinone oxidoreductase (EC 1.1.99.16). That enzyme is found in some bacteria, but is absence from most eukaryotes, in which the reaction is catalyzed only by the mitochondrial malate dehydrogenase (EC 1.1.1.37). Another difference concerns the enzyme isocitrate dehydrogenase. Prokaryotes possess only an isocitrate dehydrogenase (NADP-dependent) form, which supports both respiration via the TCA cycle and glutamate biosynthesis for anabolic reactions. Eukaryotes, on the other hand, have two types of the enzyme - NADP-dependent forms (EC 1.1.1.42) and NAD-dependent forms (EC 1.1.1.41). It has been shown that the NADP-dependent enzymes are involved primarily in glutamate biosynthesis, while the NAD-dependent enzymes are involved in respiration [PMID 2198251]. This pathway has an additional reaction which distinguishes it from the standard eukaryotic TCA cycle. In the other eukaryotic pathway, and also shown here, malate can cycle through the pathway first by being transformed into oxaloacetate and then citrate through the activities of malate dehydrogenase and citrate synthase. The acetyl-CoA that is used by citrate synthase is typically assumed to be derived from pyruvate that comes from glycolysis. However, in this pathway variant, the NAD-dependent malic enzymes provide an alternative source of pyruvate via oxidative decarboxylation of malate [PMID 18223148, 20528775, 7294802]. The malate is shown here as being derived from the TCA cycle, however, it can also enter the pathway from vacuolar malate reserves [PMID 18223148, 20528775]. Experiments in corn suggest that this alternative source of TCA intermediates may be especially important under conditions of high energy demand when pyruvate transport is limiting. Under these circumstances, malate can be rapidly transported into the mitochondria and can replenish pyruvate supplies [PMID 16659908]. In animal mitochondria, exogenous malate is not readily oxidized [PMID 7294802].

Steps:
1. (S)-malate + NAD+ => pyruvate + CO2 + NADH (EC 1.1.1.38; 1.1.1.39-RXN)
   enzyme: malate dehydrogenase (oxaloacetate-decarboxylating), encoded by Zm00028ab226900, Zm00028ab330600
   follows step 10
2. pyruvate + coenzyme A + NAD+ => acetyl-CoA + CO2 + NADH (EC 1.2.1; PYRUVDEH-RXN)
   no enzyme is linked to this step in the database
3. acetyl-CoA + H2O + oxaloacetate => citrate + coenzyme A + H+ (EC 2.3.3.3, 2.3.3.16, 2.3.3.1; CITSYN-RXN)
   enzyme: citrate (Re)-synthase, encoded by Zm00028ab212000, Zm00028ab212010, Zm00028ab243390, Zm00028ab246510
   follows step 11
4. citrate <=> cis-aconitate + H2O (EC 4.2.1.3; ACONITATEDEHYDR-RXN)
   no enzyme is linked to this step in the database
5. cis-aconitate + H2O <=> D-threo-isocitrate (EC 4.2.1.3; ACONITATEHYDR-RXN)
   no enzyme is linked to this step in the database
6. NAD+ + D-threo-isocitrate => 2-oxoglutarate + NADH + CO2 (EC 1.1.1.286, 1.1.1.41; ISOCITRATE-DEHYDROGENASE-NAD+-RXN)
   enzyme: isocitrate--homoisocitrate dehydrogenase, encoded by Zm00028ab126020, Zm00028ab131670, Zm00028ab189320, Zm00028ab253360, Zm00028ab341400, Zm00028ab414560, Zm00028ab437150
7. 2-oxoglutarate + coenzyme A + NAD+ => succinyl-CoA + CO2 + NADH (EC 1.2.1.105; 2OXOGLUTARATEDEH-RXN)
   no enzyme is linked to this step in the database
8. succinyl-CoA + ADP + phosphate <=> succinate + coenzyme A + ATP (EC 6.2.1.5; SUCCCOASYN-RXN)
   enzyme: succinate--CoA ligase (ADP-forming), encoded by Zm00028ab109790, Zm00028ab179110, Zm00028ab190500, Zm00028ab254950, Zm00028ab284710, Zm00028ab333950, Zm00028ab443760
9. a ubiquinone + succinate [in] => a ubiquinol + fumarate [in] (EC 1.3.5.1; SUCCINATE-DEHYDROGENASE-UBIQUINONE-RXN; location: inner membrane (sensu Gram-negative Bacteria))
   enzyme: succinate dehydrogenase, encoded by Zm00028ab002390, Zm00028ab006850, Zm00028ab045670, Zm00028ab100690, Zm00028ab120370, Zm00028ab178820, Zm00028ab227410, Zm00028ab236840, Zm00028ab256570, Zm00028ab268900, Zm00028ab307140, Zm00028ab313770, Zm00028ab324060, Zm00028ab388760
10. fumarate + H2O <=> (S)-malate (EC 4.2.1.2; FUMHYDR-RXN)
   enzyme: fumarate hydratase, encoded by Zm00028ab079960, Zm00028ab120040
11. (S)-malate + NAD+ <=> oxaloacetate + NADH + H+ (EC 1.1.1.37; MALATE-DEH-RXN)
   enzyme: (S)-malate dehydrogenase (NAD(+), oxaloacetate-forming), encoded by Zm00028ab042040, Zm00028ab046800, Zm00028ab059790, Zm00028ab075540, Zm00028ab137380, Zm00028ab162900, Zm00028ab184810, Zm00028ab228000, Zm00028ab304320, Zm00028ab336950, Zm00028ab353240

Genes (47): Zm00028ab226900, Zm00028ab330600, Zm00028ab212000, Zm00028ab212010, Zm00028ab243390, Zm00028ab246510, Zm00028ab126020, Zm00028ab131670, Zm00028ab189320, Zm00028ab253360, Zm00028ab341400, Zm00028ab414560, Zm00028ab437150, Zm00028ab109790, Zm00028ab179110, Zm00028ab190500, Zm00028ab254950, Zm00028ab284710, Zm00028ab333950, Zm00028ab443760, Zm00028ab002390, Zm00028ab006850, Zm00028ab045670, Zm00028ab100690, Zm00028ab120370, Zm00028ab178820, Zm00028ab227410, Zm00028ab236840, Zm00028ab256570, Zm00028ab268900, Zm00028ab307140, Zm00028ab313770, Zm00028ab324060, Zm00028ab388760, Zm00028ab079960, Zm00028ab120040, Zm00028ab042040, Zm00028ab046800, Zm00028ab059790, Zm00028ab075540, Zm00028ab137380, Zm00028ab162900, Zm00028ab184810, Zm00028ab228000, Zm00028ab304320, Zm00028ab336950, Zm00028ab353240
